Protein translocation > chloroplast > thylakoid membrane Tat translocation system > component Tha4
Sequoiadendron giganteum, MapMan bin assignment (PLAZA 5.0)

Identifier: 23.1.6.2
Parent bin: Protein translocation > chloroplast > thylakoid membrane Tat translocation system

Genes assigned to this bin (1):
- SEGI_08397
